Ether lipid biosynthesis in Anser brachyrhynchus

Class: Glycerolipid metabolism. Proteins placed by automatic annotation (unreviewed entries).

Member: alkylglycerone-phosphate synthase (EC 2.5.1.26). Genes: AGPS (A0A8B9I1F1)
  a long chain fatty alcohol + a 1-acylglycerone 3-phosphate = a 1-O-alkylglycerone 3-phosphate + a long-chain fatty acid + H(+) [RHEA:36171]
  1-hexadecanoylglycerone 3-phosphate + a long-chain fatty acid = a 1-acylglycerone 3-phosphate + hexadecanoate [RHEA:40727]
  1-hexadecanoylglycerone 3-phosphate + hexadecan-1-ol = 1-O-hexadecylglycerone 3-phosphate + hexadecanoate + H(+) [RHEA:40659]
